Vancomycin biosynthesis in Amycolatopsis eburnea

Class: Antibiotic biosynthesis. Proteins placed by automatic annotation (unreviewed entries).

Other members. Genes: EIY87_26195 (A0A3R9F611), EIY87_32470 (A0A3R9KGC9)
